CMP-3-deoxy-D-manno-octulosonate biosynthesis

Organism: Humulus lupulus
Source: HopCyc enzyme list, placed on PMN pathways by enzyme name (computationally predicted pathway/genome database)

Identifier: PWY-1269
Synonyms: CMP-Kdo biosynthesis I
Pathway class: CMP-3-deoxy-D-manno-octulosonate Biosynthesis
Linked pathways: CMP-3-deoxy-β-D-manno-octulosonate -> Kdo transfer to lipid IVA I
Evidence in the reference record: experimental

Summary (from the reference record of this pathway):
This pathway is almost identical to CMP-KDO biosynthesis II (from D-arabinose 5-phosphate), were it not for the first step (D-arabinose 5-phosphate ← D-ribulose 5-phosphate) which has not been shown to exist in plants yet. The existence of a potential arabinose 5-phosphate isomerase has however been postulated, and a gene sharing sequence homology with the E. coli gene (kdsD) encoding this enzyme has been brought forward [PMID 15070398].

Steps:
1. D-ribulose 5-phosphate => aldehydo-D-arabinose 5-phosphate (EC 5.3.1.13; DARAB5PISOM-RXN)
   enzyme: D-arabinose 5-phosphate isomerase, encoded by 002707F.G1, 001462F.G49
2. aldehydo-D-arabinose 5-phosphate <=> D-arabinofuranose 5-phosphate (RXN-16804; spontaneous)
3. D-arabinofuranose 5-phosphate + H2O + phosphoenolpyruvate => 3-deoxy-D-manno-octulosonate 8-phosphate + phosphate (EC 2.5.1.55; KDO-8PSYNTH-RXN)
   enzyme: 3-deoxy-D-manno-octulosonate 8-phosphate synthase, encoded by 007603F.G4
4. 3-deoxy-D-manno-octulosonate 8-phosphate + H2O => 3-deoxy-α-D-manno-2-octulosonate + phosphate (EC 3.1.3.45; KDO-8PPHOSPHAT-RXN)
   no enzyme is linked to this step in the database
5. 3-deoxy-α-D-manno-2-octulosonate + CTP => CMP-3-deoxy-β-D-manno-octulosonate + diphosphate (EC 2.7.7.38; CPM-KDOSYNTH-RXN)
   enzyme: 3-deoxy-manno-octulosonate cytidylyltransferase, encoded by 003676F.G6, 004130F.G16, 006569F.G2

Genes (6): 002707F.G1, 001462F.G49, 007603F.G4, 003676F.G6, 004130F.G16, 006569F.G2
